Monoterpenoid biosynthesis in Pseudomonas tohonis
Subsystem of 2725477.13 (emmamglass/ProbioticsAndWomensHealth), a genome-scale metabolic model of Pseudomonas tohonis. It holds 4 reactions and 1 gene.
The model file names no subsystems; reactions are grouped by the subsystem or pathway that their identifiers have in BiGG, VMH, KEGG or MetaCyc, so a group may be only a fragment of its pathway.

reaction | equation | compartment | EC | gene rule | PMID
rxn01786_c: (-)-Limonene,NADPH:oxygen oxidoreductase (6-hydroxylating) | Limonene + NADPH + O2 + H+ -> (-)-trans-Carveol + H2O + NADP | cytosol | 1.14.13.48 | ag:AAC25032 | -
rxn19263_c: Carveol Dehydrogenase | NADP + (-)-trans-Carveol <-> Carvol + NADPH + H+ | cytosol | 1.1.1.243 | ag:AAC25032 | -
rxn01788_c: (-)-Limonene,NADPH:oxygen oxidoreductase (7-hydroxylating) | NADPH + O2 + H+ + Limonene -> Perillyl alcohol + H2O + NADP | cytosol | 1.14.13.49 | ag:AAC25032 | -
rxn01467_c: Geranyl-Diphosphate Diphosphate-Lyase [Cyclizing, (-)-Endo-Fenchol-Forming] | H2O + Geranyldiphosphate <-> Fenchyl alcohol + PPi + H+ | cytosol | 4.2.3.10 | - | -